Clusters of the STRING functional association network
Organism: Oryza sativa Japonica Group
Each line gives the genes, then the name.

A0A0N7KCM1, A0A0N7KG19, A0A0N7KMS3, A0A0N7KNQ5, A0A0P0V6A0, A0A0P0VP64, A0A0P0WI20, A0A0P0WX41, A0A0P0X5D5, A0A0P0X8C4, SUMO1, Q0D529_ORYSJ, Q0JAS6_ORYSJ, Q0JLE6_ORYSJ, Q2R3X8_ORYSJ, Q5N9B3_ORYSJ, Q5VRS8_ORYSJ, Q5ZBN3_ORYSJ, Q5ZCY3_ORYSJ, Q652U5_ORYSJ, Q652U8_ORYSJ, Q69LG5_ORYSJ, Q69WA8_ORYSJ, SIZ2, Q6H7I5_ORYSJ, SIZ1, Q6Z2H7_ORYSJ, Q6ZL08_ORYSJ, Q6ZL96_ORYSJ, Q75K52_ORYSJ, Q8H8G9_ORYSJ, Q8RZU9_ORYSJ, Q8W0H4_ORYSJ, Q8W2X7_ORYSJ -> Protein sumoylation, and Caleosin-related
A0A0N7KG19, A0A0P0V6A0, A0A0P0VP64, A0A0P0WI20, A0A0P0X8C4, SUMO1, Q0D529_ORYSJ, Q0JAS6_ORYSJ, Q0JLE6_ORYSJ, Q2R3X8_ORYSJ, Q5VRS8_ORYSJ, Q5ZCY3_ORYSJ, Q652U8_ORYSJ, Q69LG5_ORYSJ, SIZ2, Q6H7I5_ORYSJ, SIZ1, Q6Z2H7_ORYSJ, Q6ZL08_ORYSJ, Q6ZL96_ORYSJ, Q75K52_ORYSJ, Q8H8G9_ORYSJ, Q8RZU9_ORYSJ, Q8W0H4_ORYSJ, Q8W2X7_ORYSJ -> Protein sumoylation, and Caleosin-related
A0A0P0V6A0, A0A0P0VP64, A0A0P0X8C4, SUMO1, Q0D529_ORYSJ, Q0JAS6_ORYSJ, Q2R3X8_ORYSJ, Q5VRS8_ORYSJ, Q652U8_ORYSJ, SIZ1, Q6ZL08_ORYSJ, Q6ZL96_ORYSJ, Q8H8G9_ORYSJ, Q8RZU9_ORYSJ, Q8W0H4_ORYSJ, Q8W2X7_ORYSJ -> Protein sumoylation, and Caleosin related protein
A0A0P0X8C4, SUMO1, Q0D529_ORYSJ, Q0JAS6_ORYSJ, Q2R3X8_ORYSJ, Q5VRS8_ORYSJ, Q6ZL08_ORYSJ, Q8H8G9_ORYSJ, Q8W0H4_ORYSJ, Q8W2X7_ORYSJ -> Protein sumoylation
SUMO1, Q0D529_ORYSJ, Q0JAS6_ORYSJ, Q2R3X8_ORYSJ, Q8W2X7_ORYSJ -> SUMO activating enzyme complex, and SUMO conjugating enzyme activity
A0A0N7KG19, A0A0P0WI20, Q0JLE6_ORYSJ, Q5ZCY3_ORYSJ, Q69LG5_ORYSJ, SIZ2 -> E3 SUMO-protein ligase SIZ1/2, SP-RING finger, and Ubiquitin-conjugating enzyme E2, catalytic domain homologues
A0A0N7KMS3, A0A0P0WX41, Q5ZBN3_ORYSJ, Q652U5_ORYSJ, Q69WA8_ORYSJ -> Mixed, incl. PPIC-type PPIASE domain, and Ubiquitin-conjugating enzyme
A0A0N7KJ29, A0A0N7KTI3, A0A0P0UYZ4, A0A0P0V765, A0A0P0VNI4, A0A0P0VPL8, A0A0P0VS32, A0A0P0VSZ5, A0A0P0WDQ5, A0A0P0WEV3, A0A0P0WHY1, A0A0P0WIW4, A0A0P0X2H5, A0A0P0X908, A0A0P0XFY8, A0A0P0XGG0, A0A0P0XN22, A0A0P0XYH4, A0A0P0Y8F5, A3AXY3_ORYSJ, C7IWC0_ORYSJ, C7IY94_ORYSJ, C3H17_ORYSJ, CYCD2-1, Q0JRD5_ORYSJ, CYCF3-1, Q2R4Y2_ORYSJ, Q33AD8_ORYSJ, Q5JMQ6_ORYSJ, Q5NBF4_ORYSJ, CUL1, Q60EC4_ORYSJ, SKP20, Q67UK2_ORYSJ, CYCD1-1, Q69NC4_ORYSJ, Q6H4D0_ORYSJ, Q6H4V4_ORYSJ, SKP1, Q6YWY5_ORYSJ, CYCD4-1, Q6YYL1_ORYSJ, Q6Z8A9_ORYSJ, Q6ZDJ1_ORYSJ, Q7G6D8_ORYSJ, Q7X6I9_ORYSJ, Q7XAL5_ORYSJ, Q7XE44_ORYSJ, Q7XJX7_ORYSJ, Q7XR79_ORYSJ, Q84T99_ORYSJ, Q8GVW5_ORYSJ, Q8H033_ORYSJ, Q8H5C9_ORYSJ, Q8LI48_ORYSJ, Q8LI49_ORYSJ, Q8RZQ3_ORYSJ, P0560B06.32 -> Mixed, incl. Cullin family protein binding, and Cullin
A0A0N7KJ29, A0A0N7KTI3, A0A0P0UYZ4, A0A0P0V765, A0A0P0VNI4, A0A0P0VPL8, A0A0P0VS32, A0A0P0VSZ5, A0A0P0WDQ5, A0A0P0WEV3, A0A0P0WHY1, A0A0P0WIW4, A0A0P0X2H5, A0A0P0X908, A0A0P0XFY8, A0A0P0XGG0, A0A0P0XN22, A0A0P0XYH4, A0A0P0Y8F5, A3AXY3_ORYSJ, C7IWC0_ORYSJ, C7IY94_ORYSJ, C3H17_ORYSJ, Q0JRD5_ORYSJ, CYCF3-1, Q2R4Y2_ORYSJ, Q33AD8_ORYSJ, Q5JMQ6_ORYSJ, Q5NBF4_ORYSJ, CUL1, Q60EC4_ORYSJ, SKP20, Q67UK2_ORYSJ, Q69NC4_ORYSJ, Q6H4V4_ORYSJ, SKP1, Q6YWY5_ORYSJ, Q6YYL1_ORYSJ, Q6ZDJ1_ORYSJ, Q7G6D8_ORYSJ, Q7X6I9_ORYSJ, Q7XAL5_ORYSJ, Q7XJX7_ORYSJ, Q7XR79_ORYSJ, Q84T99_ORYSJ, Q8GVW5_ORYSJ, Q8H033_ORYSJ, Q8H5C9_ORYSJ, Q8LI48_ORYSJ, Q8LI49_ORYSJ, Q8RZQ3_ORYSJ, P0560B06.32 -> Mixed, incl. Cullin family protein binding, and Cullin
A0A0N7KJ29, A0A0N7KTI3, A0A0P0UYZ4, A0A0P0V765, A0A0P0VNI4, A0A0P0VPL8, A0A0P0VS32, A0A0P0VSZ5, A0A0P0WDQ5, A0A0P0WEV3, A0A0P0WHY1, A0A0P0WIW4, A0A0P0X2H5, A0A0P0X908, A0A0P0XFY8, A0A0P0XGG0, A0A0P0XN22, A0A0P0XYH4, A0A0P0Y8F5, A3AXY3_ORYSJ, C7IWC0_ORYSJ, C7IY94_ORYSJ, C3H17_ORYSJ, Q0JRD5_ORYSJ, Q2R4Y2_ORYSJ, Q33AD8_ORYSJ, Q5JMQ6_ORYSJ, Q5NBF4_ORYSJ, CUL1, Q67UK2_ORYSJ, Q69NC4_ORYSJ, Q6H4V4_ORYSJ, Q6YWY5_ORYSJ, Q6YYL1_ORYSJ, Q6ZDJ1_ORYSJ, Q7G6D8_ORYSJ, Q7X6I9_ORYSJ, Q7XAL5_ORYSJ, Q7XJX7_ORYSJ, Q84T99_ORYSJ, Q8GVW5_ORYSJ, Q8H033_ORYSJ, Q8H5C9_ORYSJ, Q8LI48_ORYSJ, Q8LI49_ORYSJ -> Mixed, incl. Cullin family protein binding, and Cullin
A0A0N7KJ29, A0A0N7KTI3, A0A0P0UYZ4, A0A0P0V765, A0A0P0VPL8, A0A0P0VS32, A0A0P0VSZ5, A0A0P0WDQ5, A0A0P0WEV3, A0A0P0WHY1, A0A0P0WIW4, A0A0P0X2H5, A0A0P0X908, A0A0P0XFY8, A0A0P0XGG0, A0A0P0XN22, A0A0P0Y8F5, A3AXY3_ORYSJ, C7IWC0_ORYSJ, C7IY94_ORYSJ, C3H17_ORYSJ, Q0JRD5_ORYSJ, Q2R4Y2_ORYSJ, Q33AD8_ORYSJ, Q5JMQ6_ORYSJ, Q5NBF4_ORYSJ, CUL1, Q67UK2_ORYSJ, Q69NC4_ORYSJ, Q6H4V4_ORYSJ, Q6YWY5_ORYSJ, Q6YYL1_ORYSJ, Q6ZDJ1_ORYSJ, Q7X6I9_ORYSJ, Q7XAL5_ORYSJ, Q7XJX7_ORYSJ, Q84T99_ORYSJ, Q8GVW5_ORYSJ, Q8H033_ORYSJ, Q8H5C9_ORYSJ -> Mixed, incl. Cullin family protein binding, and Cullin
A0A0N7KJ29, A0A0N7KTI3, A0A0P0UYZ4, A0A0P0VS32, A0A0P0WDQ5, A0A0P0WEV3, A0A0P0WHY1, A0A0P0WIW4, A0A0P0X2H5, A0A0P0X908, A0A0P0XFY8, A0A0P0XGG0, A0A0P0XN22, A0A0P0Y8F5, A3AXY3_ORYSJ, C7IWC0_ORYSJ, C7IY94_ORYSJ, Q0JRD5_ORYSJ, Q33AD8_ORYSJ, Q5JMQ6_ORYSJ, Q5NBF4_ORYSJ, CUL1, Q67UK2_ORYSJ, Q69NC4_ORYSJ, Q6H4V4_ORYSJ, Q6YWY5_ORYSJ, Q6YYL1_ORYSJ, Q7X6I9_ORYSJ, Q7XAL5_ORYSJ, Q7XJX7_ORYSJ, Q84T99_ORYSJ, Q8GVW5_ORYSJ, Q8H033_ORYSJ, Q8H5C9_ORYSJ -> Mixed, incl. Protein neddylation, and Cullin
A0A0N7KTI3, A0A0P0UYZ4, A0A0P0WDQ5, A0A0P0WEV3, A0A0P0WIW4, A0A0P0XFY8, A0A0P0XGG0, A0A0P0XN22, A0A0P0Y8F5, A3AXY3_ORYSJ, C7IY94_ORYSJ, Q0JRD5_ORYSJ, Q33AD8_ORYSJ, Q5JMQ6_ORYSJ, Q5NBF4_ORYSJ, Q67UK2_ORYSJ, Q69NC4_ORYSJ, Q6H4V4_ORYSJ, Q6YWY5_ORYSJ, Q6YYL1_ORYSJ, Q7X6I9_ORYSJ, Q7XAL5_ORYSJ, Q7XJX7_ORYSJ, Q84T99_ORYSJ, Q8H5C9_ORYSJ -> Mixed, incl. Protein neddylation, and Cullin
A0A0P0UYZ4, A0A0P0WEV3, A0A0P0WIW4, A0A0P0XFY8, A3AXY3_ORYSJ, C7IY94_ORYSJ, Q0JRD5_ORYSJ, Q33AD8_ORYSJ, Q5JMQ6_ORYSJ, Q5NBF4_ORYSJ, Q67UK2_ORYSJ, Q69NC4_ORYSJ, Q6H4V4_ORYSJ, Q6YWY5_ORYSJ, Q6YYL1_ORYSJ, Q7X6I9_ORYSJ, Q7XAL5_ORYSJ, Q7XJX7_ORYSJ, Q84T99_ORYSJ -> Mixed, incl. Protein neddylation, and Cullin
A0A0P0WIW4, A0A0P0XFY8, C7IY94_ORYSJ, Q33AD8_ORYSJ, Q5NBF4_ORYSJ, Q67UK2_ORYSJ, Q69NC4_ORYSJ, Q6YWY5_ORYSJ, Q6YYL1_ORYSJ, Q7X6I9_ORYSJ, Q7XJX7_ORYSJ, Q84T99_ORYSJ -> Protein neddylation, and Cullin
Q33AD8_ORYSJ, Q5NBF4_ORYSJ, Q69NC4_ORYSJ, Q7X6I9_ORYSJ, Q84T99_ORYSJ -> Protein neddylation
A0A0P0WIW4, A0A0P0XFY8, C7IY94_ORYSJ, Q67UK2_ORYSJ, Q7XJX7_ORYSJ -> Protein neddylation, and Cullin-associated NEDD8-dissociated protein 1/2
A0A0P0UYZ4, A0A0P0WEV3, Q0JRD5_ORYSJ, Q5JMQ6_ORYSJ, Q7XAL5_ORYSJ -> Mixed, incl. Skp1 family, tetramerisation domain, and Zinc finger, RING-H2-type
A0A0N7KJ29, A0A0P0WHY1, A0A0P0X2H5, A0A0P0X908, C7IWC0_ORYSJ -> Mixed, incl. Skp1 family, tetramerisation domain, and F-box only protein FBXO9/FBXO48
A0A0P0WRF1, C7IYN4_ORYSJ, Q0IRE3_ORYSJ, Q0JDC7_ORYSJ, Q2QMR3_ORYSJ, Q8H5C3_ORYSJ, Q8LNI5_ORYSJ, Q94IZ2_ORYSJ, Q9LIS6_ORYSJ -> Beta-catenin binding, and Glycogen synthase kinase 3, catalytic domain
A0A0N7KFN0, A0A0P0W616, A0A0P0XSI9, CDKA-1, CDKA-2, CYCD3-2, CYCD4-2, CYCD7-1, Q651E6_ORYSJ, CYCD3-1, CYCD6-1, Q6H4D4_ORYSJ, SKP5, Q6H5Q8_ORYSJ, CYCF1-3, KRP1, MOF, RBR1, Q84VF4_ORYSJ, CYCD2-2 -> Mixed, incl. Drug-mediated inhibition of CDK4/CDK6 activity, and E2F-DP heterodimerization region
A0A0P0W616, CDKA-1, CDKA-2, CYCD3-2, CYCD7-1, CYCD3-1, CYCD6-1, KRP1, RBR1, Q84VF4_ORYSJ -> Drug-mediated inhibition of CDK4/CDK6 activity, and E2F-DP heterodimerization region
A0A0P0W616, CDKA-1, CYCD3-1, RBR1, Q84VF4_ORYSJ -> E2F-DP heterodimerization region, and Retinoblastoma protein family
A0A0N7KFN0, A0A0P0XSI9, Q6H4D4_ORYSJ, Q6H5Q8_ORYSJ, CYCF1-3, MOF -> Mixed, incl. Serine/threonine-protein kinase Atg1-like, and SKP1 component, POZ domain
A0A0N7KSJ1, A0A0P0VPB6, A0A0P0XZD1, A0A0P0Y0M4, A0A0P0Y1Q8, A0A0P0Y8B0, ACBP4, Q0DJD7_ORYSJ, Q0DV72_ORYSJ, Q0IS80_ORYSJ, Q0J407_ORYSJ, Q10N66_ORYSJ, Q10NB7_ORYSJ, Q10S45_ORYSJ, XBOS33, XBOS36, Q53JM5_ORYSJ, P0431E05.11, Q67WP3_ORYSJ, Q69IN8_ORYSJ, Q69IQ0_ORYSJ, Q6H885_ORYSJ, Q6K393_ORYSJ, Q6YU79_ORYSJ, XBOS35, XBOS34, Q851Y1_ORYSJ, Q941V9_ORYSJ, XBOS31 -> Ankyrin repeat
A0A0P0XZD1, A0A0P0Y0M4, A0A0P0Y1Q8, A0A0P0Y8B0, ACBP4, Q0DJD7_ORYSJ, Q0DV72_ORYSJ, Q0IS80_ORYSJ, Q10N66_ORYSJ, Q10S45_ORYSJ, XBOS33, XBOS36, Q53JM5_ORYSJ, P0431E05.11, Q69IN8_ORYSJ, Q69IQ0_ORYSJ, Q6K393_ORYSJ, Q6YU79_ORYSJ, XBOS35, XBOS34, Q851Y1_ORYSJ, Q941V9_ORYSJ, XBOS31 -> Ankyrin repeat
A0A0P0XZD1, A0A0P0Y0M4, A0A0P0Y1Q8, Q0DV72_ORYSJ, Q10S45_ORYSJ, XBOS33, Q53JM5_ORYSJ, Q6YU79_ORYSJ, XBOS35, XBOS34, Q851Y1_ORYSJ, Q941V9_ORYSJ, XBOS31 -> ANK repeat
A0A0P0XZD1, A0A0P0Y0M4, Q0DV72_ORYSJ, Q10S45_ORYSJ, Q6YU79_ORYSJ, XBOS35, Q851Y1_ORYSJ, Q941V9_ORYSJ -> Mixed, incl. Positive regulation of anthocyanin metabolic process, and STI1/HOP, DP domain
ACBP4, Q0DJD7_ORYSJ, Q10N66_ORYSJ, P0431E05.11, Q6K393_ORYSJ -> Mixed, incl. Acyl CoA binding protein, and KHA domain
A0A0N7KH89, A0A0P0V0F4, A0A0P0VD37, A0A0P0VU05, A0A0P0WGM8, A0A0P0WH94, A0A0P0XWI9, A0A0P0XWM2, A0A0P0XZA9, A0A0P0Y7S4, A0A0P0YBW3, B7EME6_ORYSJ, B9EXR7_ORYSJ, C7IWT8_ORYSJ, Q0D6D1_ORYSJ, Q0DA85_ORYSJ, Q0DKT7_ORYSJ, Q0DMY2_ORYSJ, Q0DPD9_ORYSJ, Q0DY92_ORYSJ, Q0J6Q2_ORYSJ, Q0J9N8_ORYSJ, Q0JD68_ORYSJ, Q0JLQ8_ORYSJ, Q0JNL8_ORYSJ, Q0JQS2_ORYSJ, Q10D64_ORYSJ, Q10KZ8_ORYSJ, Q10MK7_ORYSJ, Q10N12_ORYSJ, Q10QG2_ORYSJ, Q10SE2_ORYSJ, Q10SN3_ORYSJ, Q2QLZ5_ORYSJ, Q2QM04_ORYSJ, Q2QNV2_ORYSJ, Q53NW5_ORYSJ, Q53WM9_ORYSJ, Q5JKW4_ORYSJ, Q5SNB3_ORYSJ, Q5W6Y8_ORYSJ, Q5Z991_ORYSJ, Q5ZAV7_ORYSJ, Q5ZBP7_ORYSJ, Q657H4_ORYSJ, Q6K3E4_ORYSJ, Q6K713_ORYSJ, Q6K786_ORYSJ, DBB1, Q6L548_ORYSJ, Q6ZJ47_ORYSJ, CSN6, Q7G1Q5_ORYSJ, Q852L5_ORYSJ, Q8H567_ORYSJ, CSN5, P0432B10.23, Q8S2D0_ORYSJ, Q8W2X9_ORYSJ -> Mixed, incl. COP9 signalosome, and Cul4-RING E3 ubiquitin ligase complex
A0A0N7KH89, A0A0P0V0F4, A0A0P0VD37, A0A0P0VU05, A0A0P0WGM8, A0A0P0XWI9, A0A0P0XWM2, A0A0P0XZA9, A0A0P0Y7S4, A0A0P0YBW3, B9EXR7_ORYSJ, C7IWT8_ORYSJ, Q0D6D1_ORYSJ, Q0DA85_ORYSJ, Q0DKT7_ORYSJ, Q0DMY2_ORYSJ, Q0DPD9_ORYSJ, Q0DY92_ORYSJ, Q0J6Q2_ORYSJ, Q0JD68_ORYSJ, Q0JLQ8_ORYSJ, Q0JNL8_ORYSJ, Q0JQS2_ORYSJ, Q10D64_ORYSJ, Q10KZ8_ORYSJ, Q10MK7_ORYSJ, Q10N12_ORYSJ, Q10QG2_ORYSJ, Q10SE2_ORYSJ, Q10SN3_ORYSJ, Q2QLZ5_ORYSJ, Q2QM04_ORYSJ, Q2QNV2_ORYSJ, Q53NW5_ORYSJ, Q53WM9_ORYSJ, Q5JKW4_ORYSJ, Q5W6Y8_ORYSJ, Q5Z991_ORYSJ, Q5ZAV7_ORYSJ, Q5ZBP7_ORYSJ, Q657H4_ORYSJ, Q6K3E4_ORYSJ, Q6K713_ORYSJ, DBB1, Q6L548_ORYSJ, Q6ZJ47_ORYSJ, CSN6, Q7G1Q5_ORYSJ, Q852L5_ORYSJ, Q8H567_ORYSJ, CSN5, P0432B10.23, Q8S2D0_ORYSJ -> Mixed, incl. COP9 signalosome, and Cul4-RING E3 ubiquitin ligase complex
A0A0N7KH89, A0A0P0V0F4, A0A0P0VD37, A0A0P0VU05, A0A0P0WGM8, A0A0P0XWI9, A0A0P0XWM2, A0A0P0Y7S4, A0A0P0YBW3, B9EXR7_ORYSJ, C7IWT8_ORYSJ, Q0D6D1_ORYSJ, Q0DKT7_ORYSJ, Q0DMY2_ORYSJ, Q0DPD9_ORYSJ, Q0DY92_ORYSJ, Q0J6Q2_ORYSJ, Q0JD68_ORYSJ, Q0JLQ8_ORYSJ, Q0JNL8_ORYSJ, Q10D64_ORYSJ, Q10KZ8_ORYSJ, Q10MK7_ORYSJ, Q10N12_ORYSJ, Q10QG2_ORYSJ, Q10SE2_ORYSJ, Q10SN3_ORYSJ, Q2QLZ5_ORYSJ, Q2QM04_ORYSJ, Q2QNV2_ORYSJ, Q53NW5_ORYSJ, Q53WM9_ORYSJ, Q5JKW4_ORYSJ, Q5W6Y8_ORYSJ, Q5ZAV7_ORYSJ, Q5ZBP7_ORYSJ, Q657H4_ORYSJ, Q6K3E4_ORYSJ, Q6K713_ORYSJ, DBB1, Q6L548_ORYSJ, Q6ZJ47_ORYSJ, CSN6, Q7G1Q5_ORYSJ, Q8H567_ORYSJ, CSN5, Q8S2D0_ORYSJ -> Mixed, incl. COP9 signalosome, and Cul4-RING E3 ubiquitin ligase complex
A0A0N7KH89, A0A0P0V0F4, A0A0P0VU05, A0A0P0WGM8, A0A0P0XWI9, A0A0P0XWM2, A0A0P0Y7S4, A0A0P0YBW3, B9EXR7_ORYSJ, C7IWT8_ORYSJ, Q0D6D1_ORYSJ, Q0DKT7_ORYSJ, Q0DMY2_ORYSJ, Q0DPD9_ORYSJ, Q0DY92_ORYSJ, Q0J6Q2_ORYSJ, Q0JD68_ORYSJ, Q0JLQ8_ORYSJ, Q0JNL8_ORYSJ, Q10D64_ORYSJ, Q10KZ8_ORYSJ, Q10N12_ORYSJ, Q10QG2_ORYSJ, Q10SE2_ORYSJ, Q10SN3_ORYSJ, Q2QLZ5_ORYSJ, Q2QM04_ORYSJ, Q2QNV2_ORYSJ, Q53NW5_ORYSJ, Q53WM9_ORYSJ, Q5JKW4_ORYSJ, Q5W6Y8_ORYSJ, Q5ZAV7_ORYSJ, Q5ZBP7_ORYSJ, Q657H4_ORYSJ, Q6K3E4_ORYSJ, DBB1, Q6L548_ORYSJ, Q6ZJ47_ORYSJ, CSN6, Q7G1Q5_ORYSJ, CSN5 -> COP9 signalosome, and Cul4-RING E3 ubiquitin ligase complex
A0A0P0V0F4, A0A0P0VU05, A0A0P0WGM8, A0A0P0XWI9, A0A0P0XWM2, A0A0P0YBW3, B9EXR7_ORYSJ, C7IWT8_ORYSJ, Q0D6D1_ORYSJ, Q0DKT7_ORYSJ, Q0DMY2_ORYSJ, Q0DPD9_ORYSJ, Q0DY92_ORYSJ, Q0J6Q2_ORYSJ, Q0JD68_ORYSJ, Q0JLQ8_ORYSJ, Q0JNL8_ORYSJ, Q10D64_ORYSJ, Q10KZ8_ORYSJ, Q10N12_ORYSJ, Q10QG2_ORYSJ, Q10SE2_ORYSJ, Q10SN3_ORYSJ, Q2QLZ5_ORYSJ, Q2QM04_ORYSJ, Q53NW5_ORYSJ, Q53WM9_ORYSJ, Q5JKW4_ORYSJ, Q5W6Y8_ORYSJ, Q5ZBP7_ORYSJ, Q6K3E4_ORYSJ, DBB1, Q6L548_ORYSJ, Q6ZJ47_ORYSJ, CSN6, Q7G1Q5_ORYSJ, CSN5 -> COP9 signalosome, and Cul4-RING E3 ubiquitin ligase complex
A0A0P0VU05, A0A0P0WGM8, A0A0P0XWI9, A0A0P0XWM2, B9EXR7_ORYSJ, C7IWT8_ORYSJ, Q0D6D1_ORYSJ, Q0DKT7_ORYSJ, Q0DMY2_ORYSJ, Q0DPD9_ORYSJ, Q0DY92_ORYSJ, Q0J6Q2_ORYSJ, Q0JD68_ORYSJ, Q0JLQ8_ORYSJ, Q0JNL8_ORYSJ, Q10KZ8_ORYSJ, Q10N12_ORYSJ, Q10QG2_ORYSJ, Q10SE2_ORYSJ, Q10SN3_ORYSJ, Q2QLZ5_ORYSJ, Q2QM04_ORYSJ, Q53NW5_ORYSJ, Q53WM9_ORYSJ, Q5JKW4_ORYSJ, DBB1, Q6L548_ORYSJ, Q6ZJ47_ORYSJ, CSN6, Q7G1Q5_ORYSJ, CSN5 -> Mixed, incl. COP9 signalosome, and DDB1- and CUL4-associated factor 8-like
A0A0P0XWI9, A0A0P0XWM2, Q0D6D1_ORYSJ, Q0DPD9_ORYSJ, Q0DY92_ORYSJ, Q0J6Q2_ORYSJ, Q0JD68_ORYSJ, Q0JLQ8_ORYSJ, Q0JNL8_ORYSJ, Q10KZ8_ORYSJ, Q10QG2_ORYSJ, Q10SN3_ORYSJ, Q2QLZ5_ORYSJ, Q2QM04_ORYSJ, Q53NW5_ORYSJ, DBB1, Q6ZJ47_ORYSJ, CSN6, CSN5 -> COP9 signalosome, and Elongin complex
Q0D6D1_ORYSJ, Q0DY92_ORYSJ, Q0JD68_ORYSJ, Q0JNL8_ORYSJ, Q10KZ8_ORYSJ, Q10QG2_ORYSJ, Q10SN3_ORYSJ, Q2QM04_ORYSJ, Q53NW5_ORYSJ, Q6ZJ47_ORYSJ, CSN6, CSN5 -> COP9 signalosome, and Elongin complex
Q0D6D1_ORYSJ, Q0JD68_ORYSJ, Q0JNL8_ORYSJ, Q10QG2_ORYSJ, Q10SN3_ORYSJ, Q6ZJ47_ORYSJ, CSN5 -> COP9 signalosome
A0A0P0VU05, A0A0P0WGM8, B9EXR7_ORYSJ, Q0DKT7_ORYSJ, Q0DMY2_ORYSJ, Q10N12_ORYSJ, Q10SE2_ORYSJ, Q53WM9_ORYSJ, Q5JKW4_ORYSJ, Q6L548_ORYSJ, Q7G1Q5_ORYSJ -> Mixed, incl. DDB1- and CUL4-associated factor 8-like, and CULT domain
A0A0P0VU05, A0A0P0WGM8, B9EXR7_ORYSJ, Q0DMY2_ORYSJ, Q10SE2_ORYSJ, Q7G1Q5_ORYSJ -> Mixed, incl. DDB1- and CUL4-associated factor 8-like, and Cullin, conserved site
